Menaquinone biosynthesis in Parachlamydia acanthamoebae UV-7

Class: Quinol/quinone metabolism. Proteins placed by automatic annotation (unreviewed entries).

Sub-pathway: menaquinol from 1,4-dihydroxy-2-naphthoate
Step 1 of 2: 1,4-dihydroxy-2-naphthoate polyprenyltransferase (EC 2.5.1.74). Genes: menA (PUV_20270, F8L158)
  an all-trans-polyprenyl diphosphate + 1,4-dihydroxy-2-naphthoate + H(+) = a 2-demethylmenaquinol + CO2 + diphosphate [RHEA:26478]
Step 2 of 2: demethylmenaquinone methyltransferase (EC 2.1.1.163). Genes: ubiE (PUV_10370, F8KYN2)
  a 2-demethylmenaquinol + S-adenosyl-L-methionine = a menaquinol + S-adenosyl-L-homocysteine + H(+) [RHEA:42640]

Not placed at a step:
Member: 1,4-dihydroxy-2-naphthoyl-CoA synthase (EC 4.1.3.36). Genes: menB (PUV_20280, F8L159)
  2-succinylbenzoyl-CoA + H(+) = 1,4-dihydroxy-2-naphthoyl-CoA + H2O [RHEA:26562]
